# RNA processing > RNA chaperone activities

Organism: Solanum lycopersicum
Source: MapMan bin assignment (PLAZA 5.0)

RNA processing > RNA chaperone activities > RNA chaperone (CSP) (6):
- Solyc01g015290.1
- Solyc01g111300.4
- LOC101259298 (glycine-rich protein 2-like)
- LOC101249407 (glycine-rich protein 2-like)
- Solyc02g083800.4
- Solyc03g033500.4

RNA processing > RNA chaperone activities > RNA chaperone (RZ1) (1):
Solyc03g071560.4

RNA processing > RNA chaperone activities > RNA chaperone (LA/IRP2) (1):
- LOC101259467 (la protein 1)

Identifier: 16.7
Parent bin: RNA processing
Child terms with annotated genes: RNA processing > RNA chaperone activities > RNA chaperone (CSP) (6); RNA processing > RNA chaperone activities > RNA chaperone (RZ1) (1); RNA processing > RNA chaperone activities > RNA chaperone (LA/IRP2) (1)
